Organism: Beta vulgaris
Source: MapMan bin assignment (PLAZA 5.0)

Genes assigned to this bin (1):
- EL10Ac5g12970

MapMan bin: Vesicle trafficking > exocytic trafficking > Exocyst complex > component SEC10
Identifier: 22.5.1.6
Parent bin: Vesicle trafficking > exocytic trafficking > Exocyst complex
